Cysteine and methionine metabolism - Pseudomonas tolaasii
KEGG pathway ptol00270
Organism: Pseudomonas tolaasii (Prokaryotes > Bacteria > other Gammaproteobacteria > Pseudomonas)
Genes are placed on KEGG's reference pathway by orthology. The organism may not use every step.
Only part of this genome's gene assignments is listed here.
Class: Metabolism > Amino acid metabolism

Cysteine biosynthesis, serine => cysteine (module M00021, complete in this genome):
1. L-Serine <=> O-Acetyl-L-serine. L-Serine + Acetyl-CoA <=> O-Acetyl-L-serine + CoA (R00586, EC 2.3.1.30). Catalysed by serine O-acetyltransferase: cysE (I7845_23900).
2. O-Acetyl-L-serine + Hydrogen sulfide => L-Cysteine. O-Acetyl-L-serine + Hydrogen sulfide <=> L-Cysteine + Acetate (R00897, EC 2.5.1.47). Catalysed by cysteine synthase: I7845_21535.

Methionine degradation (module M00035, partly present):
1. L-Methionine => S-Adenosyl-L-methionine. Reaction R00177.
2. S-Adenosyl-L-methionine => S-Adenosyl-L-homocysteine. S-Adenosyl-L-methionine + DNA cytosine <=> S-Adenosyl-L-homocysteine + 5-Methylcytosine in DNA (R04858, EC 2.1.1.37). Catalysed by DNA (cytosine-5)-methyltransferase 1: dcm (I7845_22285).
3. S-Adenosyl-L-homocysteine => L-Homocysteine. S-Adenosyl-L-homocysteine + H2O <=> Adenosine + L-Homocysteine (R00192, EC 3.13.2.1). Catalysed by adenosylhomocysteinase: I7845_26920.
4. L-Serine + L-Homocysteine => L-Cystathionine. Reaction R01290.

Further reactions:
  5'-Methylthioadenosine => S-Methyl-5-thio-D-ribose 1-phosphate. 5'-Methylthioadenosine + Orthophosphate <=> Adenine + S-Methyl-5-thio-D-ribose 1-phosphate (R01402, EC 2.4.2.28). Catalysed by purine-nucleoside/S-methyl-5'-thioadenosine phosphorylase / adenosine deaminase: pgeF (I7845_03670), pgeF (I7845_04020).
  S-Methyl-5-thio-D-ribose 1-phosphate <=> S-Methyl-5-thio-D-ribulose 1-phosphate (R04420, EC 5.3.1.23). Catalysed by methylthioribose-1-phosphate isomerase: mtnA (I7845_08050).
  2-Hydroxy-3-keto-5-methylthiopentenyl-1-phosphate => 1,2-Dihydroxy-5-(methylthio)pent-1-en-3-one. 2-Hydroxy-3-keto-5-methylthiopentenyl-1-phosphate + H2O <=> 1,2-Dihydroxy-5-(methylthio)pent-1-en-3-one + Orthophosphate (R07394, EC 3.1.3.87). Catalysed by 2-hydroxy-3-keto-5-methylthiopentenyl-1-phosphate phosphatase: I7845_05590.
  4-Methylthio-2-oxobutanoic acid => L-Methionine. 4-Methylthio-2-oxobutanoic acid + L-Glutamate <=> L-Methionine + 2-Oxoglutarate (R07396, EC 2.6.1.57). Catalysed by aromatic-amino-acid transaminase: I7845_19330.
  4-Phospho-L-aspartate => L-Aspartate 4-semialdehyde. L-Aspartate 4-semialdehyde + Orthophosphate + NADP+ <=> 4-Phospho-L-aspartate + NADPH + H+ (R02291, EC 1.2.1.11). Catalysed by aspartate-semialdehyde dehydrogenase: asd (I7845_19230).
  L-Cystathionine => L-Homocysteine. L-Cystathionine + H2O <=> L-Homocysteine + Ammonia + Pyruvate (R01286, EC 4.4.1.13). Catalysed by cysteine-S-conjugate beta-lyase: metC (I7845_13230).
  L-Homocysteine => L-Methionine. 5-Methyltetrahydrofolate + L-Homocysteine <=> Tetrahydrofolate + L-Methionine (R00946, EC 2.1.1.13). Catalysed by 5-methyltetrahydrofolate--homocysteine methyltransferase: metH (I7845_11880).
  L-Cysteine <=> Pyruvate. L-Cysteine + H2O <=> Hydrogen sulfide + Pyruvate + Ammonia (R00782, EC 4.4.1.13). Catalysed by cysteine-S-conjugate beta-lyase: metC.
  3-Sulfino-L-alanine => 3-Sulfinylpyruvate. 3-Sulfino-L-alanine + 2-Oxoglutarate <=> 3-Sulfinylpyruvate + L-Glutamate (R02619, EC 2.6.1.1). Catalysed by aspartate aminotransferase: I7845_10285, I7845_13200, I7845_19840; aspartate aminotransferase: I7845_20640.
  L-Cysteine <=> Mercaptopyruvate. L-Cysteine + 2-Oxoglutarate <=> Mercaptopyruvate + Glutamate (R00896, EC 2.6.1.1). Catalysed by aspartate aminotransferase: I7845_10285, I7845_13200, I7845_19840; aspartate aminotransferase: I7845_20640.
  L-Cysteate <=> 3-Sulfopyruvate. L-Cysteate + 2-Oxoglutarate <=> 3-Sulfopyruvate + L-Glutamate (R02433, EC 2.6.1.1). Catalysed by aspartate aminotransferase: I7845_10285, I7845_13200, I7845_19840; aspartate aminotransferase: I7845_20640.
  D-Cysteine => Pyruvate. D-Cysteine + H2O <=> Hydrogen sulfide + Ammonia + Pyruvate (R01874, EC 4.4.1.15). Catalysed by D-cysteine desulfhydrase: I7845_01200.
  L-Cystine => Thiocysteine. L-Cystine + H2O <=> Pyruvate + Ammonia + Thiocysteine (R02408, EC 4.4.1.13). Catalysed by cysteine-S-conjugate beta-lyase: metC.
  O-Phospho-L-serine <=> 3-Phosphonooxypyruvate. O-Phospho-L-serine + 2-Oxoglutarate <=> 3-Phosphonooxypyruvate + L-Glutamate (R04173, EC 2.6.1.52). Catalysed by phosphoserine aminotransferase: serC (I7845_08060).
  3-Phosphonooxypyruvate <=> 3-Phospho-D-glycerate. 3-Phospho-D-glycerate + NAD+ <=> 3-Phosphonooxypyruvate + NADH + H+ (R01513, EC 1.1.1.95). Catalysed by D-3-phosphoglycerate dehydrogenase / 2-oxoglutarate reductase: I7845_19810.
  O-Phospho-L-serine => L-Cysteine. O-Phospho-L-serine + Hydrogen sulfide <=> L-Cysteine + Orthophosphate (R07274, EC 2.5.1.47). Catalysed by cysteine synthase: I7845_21535.
  O-Acetyl-L-serine => S-Sulfo-L-cysteine. O-Acetyl-L-serine + Thiosulfate <=> S-Sulfo-L-cysteine + Acetate (R03132, EC 2.5.1.144). Catalysed by S-sulfo-L-cysteine synthase (O-acetyl-L-serine-dependent): cysM (I7845_20875).

Modules complete in this genome:
  Cysteine biosynthesis, serine => cysteine (M00021)
